Organism: Colletotrichum higginsianum IMI 349063. Proteins placed by automatic annotation (unreviewed entries).

Sub-pathway: L-alpha-aminoadipate from 2-oxoglutarate
Step 1 of 5: homocitrate synthase (EC 2.3.3.14). Genes: CH63R_05833 (A0A1B7YDD5)
  acetyl-CoA + 2-oxoglutarate + H2O = (2R)-homocitrate + CoA + H(+) [RHEA:12929]
Step 3 of 5: homoaconitate hydratase (EC 4.2.1.36). Genes: CH63R_10446 (A0A1B7Y2V1), CH63R_04010 (A0A1B7YIK5)
  (2R,3S)-homoisocitrate = cis-homoaconitate + H2O [RHEA:15485]

Sub-pathway: L-lysine from L-alpha-aminoadipate (fungal route)
Step 1 of 3: L-2-aminoadipate reductase (EC 1.2.1.95); L-aminoadipate-semialdehyde dehydrogenase (EC 1.2.1.31). Genes: CH63R_10366 (H1VSI0)
  (S)-2-amino-6-oxohexanoate + AMP + diphosphate + NADP(+) = L-2-aminoadipate + NADPH + ATP + H(+) [RHEA:46936]
  (S)-2-amino-6-oxohexanoate + NAD(+) + H2O = L-2-aminoadipate + NADH + 2 H(+) [RHEA:12308]
  (S)-2-amino-6-oxohexanoate + NADP(+) + H2O = L-2-aminoadipate + NADPH + 2 H(+) [RHEA:12304]
Step 3 of 3: saccharopine dehydrogenase (NAD(+), L-lysine-forming) (EC 1.5.1.7). Genes: CH63R_05808 (A0A1B7YDF0)
  L-saccharopine + NAD(+) + H2O = L-lysine + 2-oxoglutarate + NADH + H(+) [RHEA:12440]

Pathway: L-lysine biosynthesis via AAA pathway (amino-acid biosynthesis) in Colletotrichum higginsianum IMI 349063.
